2885351.3 (emmamglass/ProbioticsAndWomensHealth): Lysine biosynthesis
Organism: Hominisplanchenecus faecis
16 reactions and 24 genes.
The model file names no subsystems; reactions are grouped by the subsystem or pathway that their identifiers have in BiGG, VMH, KEGG or MetaCyc, so a group may be only a fragment of its pathway.
Gene identifiers with a prefix, such as blr:BRLA_c037040, appear to be sequence matches in KEGG and can belong to other species.

1. N6-(L-1,3-Dicarboxypropyl)-L-Lysine:Nad+ Oxidoreductase (L-Lysine-Forming) (rxn00510_c), EC 1.5.1.7
   Saccharopine + H2O + NAD ⇌ L-Lysine + NADH + 2-Oxoglutarate + H+  (cytosol)
   Genes: blr:BRLA_c037040 or cct:CC1_03140

2. 2-Aminoadipic Aminotransferase (rxn17384_c), EC 2.6.1.39
   L-2-Aminoadipate + 2-Oxoglutarate ⇌ 2-Oxoadipate + L-Glutamate  (cytosol)
   Genes: cfm:BJL90_12675 or abao:BEQ56_09255 or sti:Sthe_2225 or mas:Mahau_2250 or clj:CLJU_c29430 or psor:RSJ16_02955 or cazo:G3A45_01270

3. Acetyl-L,L-diaminopimelate aminotransferase (rxn03086_c), EC 2.6.1.-
   N-acetyl-LL-2,6-diaminopimelate + 2-Oxoglutarate ⇌ L-Glutamate + L-2-Acetamido-6-oxopimelate  (cytosol)
   Genes: bcoh:BC6307_09495

4. N-Succinyl-L-2,6-Diaminoheptanedioate:2-Oxoglutarate Amino-Transferase (rxn03087_c), EC 2.6.1.17
   N-Succinyl-L-2,6-diaminopimelate + 2-Oxoglutarate ⇌ N-Succinyl-L-2-amino-6-oxopimelate + L-Glutamate  (cytosol)
   Genes: bpro:PMF13cell1_02456

5. Succinyl-Coa:2,3,4,5-Tetrahydropyridine-2,6-Dicarboxylate N-Succinyltransferase (rxn03031_c), EC 2.3.1.117
   H2O + Succinyl-CoA + tetrahydrodipicolinate ⇌ N-Succinyl-L-2-amino-6-oxopimelate + CoA  (cytosol)
   Genes: ctae:BGI42_09740

6. Acetyl-CoA:L-2,3,4,5-tetrahydrodipicolinate N2-acetyltransferase (rxn03030_c), EC 2.3.1.89
   H2O + Acetyl-CoA + tetrahydrodipicolinate ⇌ L-2-Acetamido-6-oxopimelate + CoA  (cytosol)
   Genes: pta:HPL003_26085

7. Ll-Dap Aminotransferase (rxn24414_c), EC 2.6.1.83
   LL-2,6-Diaminopimelate + 2-Oxoglutarate → H2O + L-Glutamate + H+ + tetrahydrodipicolinate  (cytosol)
   Genes: bprl:CL2_09750 or cct:CC1_00840

8. (S)-2,3,4,5-tetrahydropyridine-2,6-dicarboxylate:NAD(P)+ oxidoreductase (rxn27816_c), EC 1.3.1.26
   tetrahydrodipicolinate + NAD ⇌ Dihydrodipicolinate + NADH + H+  (cytosol)
   Genes: rob:CK5_15390

9. (S)-2,3,4,5-tetrahydropyridine-2,6-dicarboxylate:NAD(P)+ oxidoreductase (rxn27815_c), EC 1.3.1.26
   NADP + tetrahydrodipicolinate ⇌ NADPH + H+ + Dihydrodipicolinate  (cytosol)
   Genes: rob:CK5_15390

10. N6-Acetyl-LL-2,6-diaminoheptanedioate amidohydrolase (rxn01972_c), EC 3.5.1.47
   N-acetyl-LL-2,6-diaminopimelate + H2O ⇌ LL-2,6-Diaminopimelate + Acetate  (cytosol)

11. DAPE (rxn27789_c), EC 5.1.1.7
   LL-2,6-Diaminopimelate ⇌ meso-2,6-Diaminopimelate  (cytosol)
   Genes: rum:CK1_22910

12. meso-2,6-diaminoheptanedioate:NADP+ oxidoreductase (deaminating) (rxn01991_c), EC 1.4.1.16
   meso-2,6-Diaminopimelate + H2O + NADP ⇌ L-2-Amino-6-oxopimelate + NADPH + NH3 + H+  (cytosol)
   Genes: ehl:EHLA_0471

13. Udp-N-Acetylmuramoyl-L-Alanyl-D-Glutamate:(L)-Meso-2,6-Diaminoheptanedioate Gamma-Ligase (Adp-Forming) (rxn02011_c), EC 6.3.2.13
   UDP-N-acetylmuramoyl-L-alanyl-D-glutamate + ATP + meso-2,6-Diaminopimelate → UDP-N-acetylmuramoyl-L-alanyl-D-gamma-glutamyl-meso-2-6-diaminopimelate + ADP + Phosphate + H+  (cytosol)
   Genes: rto:RTO_10730

14. UDP-N-acetylmuramoyl-L-alanyl-D-glutamyl-meso-2,6-diaminopimeloyl-D-alanyl-D-alanine synthetase (rxn13914_c), EC 6.3.2.10, 6.3.2.15
   Ala-Ala + UDP-N-acetylmuramoyl-L-alanyl-D-gamma-glutamyl-meso-2-6-diaminopimelate + ATP ⇌ UDP-N-acetylmuramoyl-L-alanyl-D-glutamyl-6-carboxy-L-lysyl-D-alanyl- D-alanine + ADP + Phosphate + H+  (cytosol)
   Genes: blau:DQQ01_01945 or dsf:UWK_01734 or halk:CUU95_12670 or slac:SKTS_14590

15. DAP-decarboxylase (rxn27788_c), EC 4.1.1.20
   H+ + meso-2,6-Diaminopimelate → CO2 + L-Lysine  (cytosol)
   Genes: rob:CK5_24710

16. N-Succinyl-LL-2,6-diaminoheptanedioate amidohydrolase (rxn01973_c), EC 3.5.1.18
   N-Succinyl-L-2,6-diaminopimelate + H2O ⇌ Succinate + LL-2,6-Diaminopimelate  (cytosol)